Organism: Streptococcus suis BM407. Proteins placed by automatic annotation (unreviewed entries).

Member: non-specific protein-tyrosine kinase (EC 2.7.10.2). Genes: wze (SSUBM407_1296, A0A0H3N0D2)
  L-tyrosyl-[protein] + ATP = O-phospho-L-tyrosyl-[protein] + ADP + H(+) [RHEA:10596]
Member: protein-tyrosine-phosphatase (EC 3.1.3.48). Genes: wzh (SSUBM407_1295, A0A0H3MVZ4)
  O-phospho-L-tyrosyl-[protein] + H2O = L-tyrosyl-[protein] + phosphate [RHEA:10684]
Other members. Genes: cps2B (SSUBM407_1297, A0A0H3MVZ0)

Pathway: capsule polysaccharide biosynthesis (capsule biogenesis) in Streptococcus suis BM407.
